Organism: Mus musculus

Inferred computationally, by protein orthology, from the curated human pathway; names of forms and residue numbers follow that pathway's proteins.

Steps, following the curated links (steps without a link are placed after those that make their inputs):

Step 1. TMEM55B translocates to the nucleus
Inputs: Pip4p1 [late endosome membrane]
Outputs: Pip4p1 [nucleoplasm]
PMID: 17940011
Next: step 2

Step 2. PI(4,5)P2 is dephosphorylated to PI5P by TMEM55B in the nucleus
Inputs: PI(4,5)P2 + H2O
Outputs: PI5P + Pi
Takes place in: nucleoplasm
Enzyme or catalyst: Pip4p1, phosphatidylinositol-4,5-bisphosphate 4-phosphatase activity (EC 3.1.3.78)
Where:
  PI(4,5)P2 = 1-phosphatidyl-1D-myo-inositol 4,5-bisphosphate(5-)
  PI5P = 1-phosphatidyl-1D-myo-inositol 5-phosphate(3-)
PMID: 17940011, 19846310, 9843587
Leads on, in another pathway, to: ING2 binds PI5P

Step 3. PI5P is phosphorylated to PI(4,5)P2 by PIP4K2 dimers in the nucleus
Inputs: ATP + PI5P
Outputs: ADP + PI(4,5)P2
Takes place in: nucleoplasm
Enzyme or catalyst: PIP4K2 dimers, 1-phosphatidylinositol-5-phosphate 4-kinase activity (EC 2.7.1.149)
Where:
  PIP4K2 dimers = any of PIP4K2B:PIP4K2B, PIP4K2A:PIP4K2B, PIP4K2A:PIP4K2A, PIP4K2B:PIP4K2C, PIP4K2A:PIP4K2C, PIP4K2C:PIP4K2C
  PIP4K2B:PIP4K2B = complex of 2 Pip4k2b
  PIP4K2A:PIP4K2B = complex of Pip4k2b, Pip4k2a
  PIP4K2A:PIP4K2A = complex of 2 Pip4k2a
  PIP4K2B:PIP4K2C = complex of Pip4k2b, Pip4k2c
  PIP4K2A:PIP4K2C = complex of Pip4k2a, Pip4k2c
  PIP4K2C:PIP4K2C = complex of 2 Pip4k2c
PMID: 16949365, 10698683, 20583997

Genes (4): Pip4k2a, Pip4k2b, Pip4k2c, Pip4p1

Name of the pathway: Synthesis of PIPs in the nucleus
Reactome R-MMU-8847453

Part of: PI Metabolism

PMID: 16949365, 10698683, 17940011